Pyridoxine 5'-phosphate biosynthesis in Pandoraea terrae

Class: Cofactor biosynthesis. Proteins placed by automatic annotation (unreviewed entries).

Sub-pathway: pyridoxine 5'-phosphate from D-erythrose 4-phosphate
Step 3 of 5: phosphoserine transaminase (EC 2.6.1.52). Genes: serC (PTE30175_00177, A0A5E4RKN7)
  4-(phosphooxy)-L-threonine + 2-oxoglutarate = (R)-3-hydroxy-2-oxo-4-phosphooxybutanoate + L-glutamate [RHEA:16573]
  O-phospho-L-serine + 2-oxoglutarate = 3-phosphooxypyruvate + L-glutamate [RHEA:14329]
Step 4 of 5: 4-hydroxythreonine-4-phosphate dehydrogenase (EC 1.1.1.262). Genes: pdxA (PTE30175_04948, A0A5E4Z3V0)
  4-(phosphooxy)-L-threonine + NAD(+) = 3-amino-2-oxopropyl phosphate + CO2 + NADH [RHEA:32275]
Step 5 of 5: pyridoxine 5'-phosphate synthase (EC 2.6.99.2). Genes: pdxJ (PTE30175_01613, A0A5E4U233)
  3-amino-2-oxopropyl phosphate + 1-deoxy-D-xylulose 5-phosphate = pyridoxine 5'-phosphate + phosphate + 2 H2O + H(+) [RHEA:15265]
